7,8-dihydroneopterin triphosphate biosynthesis in Pseudomonas laurylsulfativorans

Class: Cofactor biosynthesis. Proteins placed by automatic annotation (unreviewed entries).

Sub-pathway: 7,8-dihydroneopterin triphosphate from GTP
Step 1 of 1: GTP cyclohydrolase I (EC 3.5.4.16). Genes: folE2 (B0D71_17905, A0A2S3VME4), folE (B0D71_11250, A0A2S3VQS4), folE (B0D71_07150, A0A2S3VS12), folE (B0D71_05650, A0A2S3VWH2)
  GTP + H2O = 7,8-dihydroneopterin 3'-triphosphate + formate + H(+) [RHEA:17473]
